Glycolysis / Gluconeogenesis - Ruminococcus sp. SR1/5
KEGG pathway rum00010
Organism: Ruminococcus sp. SR1/5 (Prokaryotes > Bacteria > Clostridia > Ruminococcus)
Derived from the reference map by orthology, which does not show that the pathway is active here.
Only part of this genome's gene assignments is listed here.
Class: Metabolism > Carbohydrate metabolism

[Glycolysis (Embden-Meyerhof pathway), glucose => pyruvate (module M00001, complete in this genome)]
1) alpha-D-Glucose => alpha-D-Glucose 6-phosphate. ATP + alpha-D-Glucose <=> ADP + alpha-D-Glucose 6-phosphate (R01786, EC 2.7.1.2). Catalysed by glucokinase: CK1_20330.
2) alpha-D-Glucose 6-phosphate <=> D-Fructose 6-phosphate (R13199, EC 5.3.1.9). Catalysed by glucose-6-phosphate isomerase: CK1_11290.
3) D-Fructose 6-phosphate => D-Fructose 1,6-bisphosphate. ATP + D-Fructose 6-phosphate <=> ADP + D-Fructose 1,6-bisphosphate (R00756, EC 2.7.1.11). Catalysed by 6-phosphofructokinase 1: CK1_30390; ATP-dependent phosphofructokinase / diphosphate-dependent phosphofructokinase: CK1_17200, CK1_36540.
4) D-Fructose 1,6-bisphosphate <=> Glycerone phosphate + D-Glyceraldehyde 3-phosphate (R01068, EC 4.1.2.13). Catalysed by fructose-bisphosphate aldolase, class II: CK1_01430, CK1_35770.
5) Glycerone phosphate <=> D-Glyceraldehyde 3-phosphate. D-Glyceraldehyde 3-phosphate <=> Glycerone phosphate (R01015, EC 5.3.1.1). Catalysed by triosephosphate isomerase (TIM): CK1_33950.
6) D-Glyceraldehyde 3-phosphate <=> 3-Phospho-D-glyceroyl phosphate. D-Glyceraldehyde 3-phosphate + Orthophosphate + NAD+ <=> 3-Phospho-D-glyceroyl phosphate + NADH + H+ (R01061, EC 1.2.1.12). Catalysed by glyceraldehyde 3-phosphate dehydrogenase (phosphorylating): CK1_33930.
7) 3-Phospho-D-glyceroyl phosphate <=> 3-Phospho-D-glycerate. ATP + 3-Phospho-D-glycerate <=> ADP + 3-Phospho-D-glyceroyl phosphate (R01512, EC 2.7.2.3). Catalysed by phosphoglycerate kinase: CK1_33940.
8) 3-Phospho-D-glycerate <=> 2-Phospho-D-glycerate. 2-Phospho-D-glycerate <=> 3-Phospho-D-glycerate (R01518, EC 5.4.2.12). Catalysed by 2,3-bisphosphoglycerate-independent phosphoglycerate mutase: CK1_34020.
9) 2-Phospho-D-glycerate <=> Phosphoenolpyruvate. 2-Phospho-D-glycerate <=> Phosphoenolpyruvate + H2O (R00658, EC 4.2.1.11). Catalysed by enolase 1/2/3: CK1_01230, CK1_31180.
10) Phosphoenolpyruvate => Pyruvate. ATP + Pyruvate <=> ADP + Phosphoenolpyruvate (R00200, EC 2.7.1.40). Catalysed by pyruvate kinase: CK1_12230.

[Gluconeogenesis, oxaloacetate => fructose-6P (module M00003, complete in this genome)]
1) Oxaloacetate => Phosphoenolpyruvate. ATP + Oxaloacetate <=> ADP + Phosphoenolpyruvate + CO2 (R00341, EC 4.1.1.49). Catalysed by phosphoenolpyruvate carboxykinase (ATP): CK1_21490.
2) Phosphoenolpyruvate <=> 2-Phospho-D-glycerate. Reaction R00658 (CK1_01230, CK1_31180), as in step 9 of module M00001.
3) 2-Phospho-D-glycerate <=> 3-Phospho-D-glycerate. Reaction R01518 (CK1_34020), as in step 8 of module M00001.
4) 3-Phospho-D-glycerate <=> 3-Phospho-D-glyceroyl phosphate. Reaction R01512 (CK1_33940), as in step 7 of module M00001.
5) 3-Phospho-D-glyceroyl phosphate <=> D-Glyceraldehyde 3-phosphate. Reaction R01061 (CK1_33930), as in step 6 of module M00001.
6) D-Glyceraldehyde 3-phosphate <=> Glycerone phosphate. Reaction R01015 (CK1_33950), as in step 5 of module M00001.
7) Glycerone phosphate + D-Glyceraldehyde 3-phosphate <=> D-Fructose 1,6-bisphosphate. Reaction R01068 (CK1_01430, CK1_35770), as in step 4 of module M00001.
8) D-Fructose 1,6-bisphosphate => D-Fructose 6-phosphate. D-Fructose 1,6-bisphosphate + H2O <=> D-Fructose 6-phosphate + Orthophosphate (R00762, EC 3.1.3.11). Catalysed by fructose-1,6-bisphosphatase III: CK1_00530.

[Further reactions]
Pyruvate <=> Acetyl-CoA. 2 Reduced ferredoxin + Acetyl-CoA + CO2 + 2 H+ <=> 2 Oxidized ferredoxin + Pyruvate + CoA (R01196, EC 1.2.7.1). Catalysed by pyruvate-ferredoxin/flavodoxin oxidoreductase: CK1_05800.
alpha-D-Glucose <=> beta-D-Glucose (R01602, EC 5.1.3.3). Catalysed by aldose 1-epimerase: CK1_30800.
beta-D-Glucose => beta-D-Glucose 6-phosphate. ATP + beta-D-Glucose <=> ADP + beta-D-Glucose 6-phosphate (R01600, EC 2.7.1.2). Catalysed by glucokinase: CK1_20330.
alpha-D-Glucose 6-phosphate <=> beta-D-Glucose 6-phosphate (R02739, EC 5.3.1.9). Catalysed by glucose-6-phosphate isomerase: CK1_11290.
alpha-D-Glucose 6-phosphate <=> beta-D-Fructose 6-phosphate (R02740, EC 5.3.1.9). Catalysed by glucose-6-phosphate isomerase: CK1_11290.
D-Fructose 6-phosphate <=> D-Fructose 1,6-bisphosphate. Diphosphate + D-Fructose 6-phosphate <=> Orthophosphate + D-Fructose 1,6-bisphosphate (R00764, EC 2.7.1.90). Catalysed by ATP-dependent phosphofructokinase / diphosphate-dependent phosphofructokinase: CK1_17200, CK1_36540.
Pyruvate <=> Phosphoenolpyruvate. ATP + Pyruvate + Orthophosphate <=> AMP + Phosphoenolpyruvate + Diphosphate (R00206, EC 2.7.9.1). Catalysed by pyruvate, orthophosphate dikinase: CK1_19040.
Acetaldehyde <=> Acetate. Acetaldehyde + NAD+ + H2O <=> Acetate + NADH + H+ (R00710, EC 1.2.1.3). Catalysed by aldehyde dehydrogenase (NAD+): CK1_37570.
(S)-Lactate <=> Pyruvate. (S)-Lactate + NAD+ <=> Pyruvate + NADH + H+ (R00703, EC 1.1.1.27). Catalysed by L-lactate dehydrogenase: CK1_24120.
Ethanol <=> Acetaldehyde. Ethanol + NADP+ <=> Acetaldehyde + NADPH + H+ (R00746, EC 1.1.1.2). Catalysed by alcohol dehydrogenase (NADP+): CK1_37840.
Ethanol <=> Acetaldehyde. Ethanol + NAD+ <=> Acetaldehyde + NADH + H+ (R00754, EC 1.1.1.1). Catalysed by acetaldehyde dehydrogenase / alcohol dehydrogenase: CK1_24440.
D-Glucose 1-phosphate <=> alpha-D-Glucose 6-phosphate (R00959, EC 5.4.2.2). Catalysed by phosphoglucomutase: CK1_06220, CK1_35510.
D-Glucose => alpha-D-Glucose 6-phosphate. Protein N(pi)-phospho-L-histidine + D-Glucose <=> Protein histidine + alpha-D-Glucose 6-phosphate (R02738, EC 2.7.1.199). Catalysed by glucose PTS system EIICBA or EIICB component: CK1_21550.
Salicin 6-phosphate => beta-D-Glucose 6-phosphate. Salicin 6-phosphate + H2O <=> Salicyl alcohol + beta-D-Glucose 6-phosphate (R05134, EC 3.2.1.86). Catalysed by 6-phospho-beta-glucosidase: CK1_25510.
Arbutin 6-phosphate => beta-D-Glucose 6-phosphate. Arbutin 6-phosphate + H2O <=> Hydroquinone + beta-D-Glucose 6-phosphate (R05133, EC 3.2.1.86). Catalysed by 6-phospho-beta-glucosidase: CK1_25510.

[Modules complete in this genome]
Glycolysis, core module involving three-carbon compounds (M00002)
Gluconeogenesis, oxaloacetate => fructose-6P (M00003)
Glycolysis (Embden-Meyerhof pathway), glucose => pyruvate (M00001)
Pyruvate oxidation, pyruvate => acetyl-CoA (M00307)
